Organism: Glycine max
Source: MapMan bin assignment (MapMan store resource 533)

Genes assigned to this bin (2):
- glyma.19g080700
- LOC100796099 (ATP synthase mitochondrial F1 complex assembly factor 2)

MapMan bin: Cellular respiration > oxidative phosphorylation > ATP synthase complex > assembly > chaperone (ATP12)
Identifier: 2.4.6.3.3
Parent bin: Cellular respiration > oxidative phosphorylation > ATP synthase complex > assembly
